# Galactose metabolism - Gilliamella apis
KEGG pathway gaq00052
Organism: Gilliamella apis (Prokaryotes > Bacteria > other Gammaproteobacteria > Gilliamella)
Projected from a reference pathway through KEGG orthologs, so not all of it need apply to this organism.
Class: Metabolism > Carbohydrate metabolism

[Galactose degradation, Leloir pathway, galactose => alpha-D-glucose-1P (module M00632, partly present)]
Step 1: D-Galactose => alpha-D-Galactose. Reaction R10619. No gene is listed for this step.
Step 2: alpha-D-Galactose => alpha-D-Galactose 1-phosphate. Reaction R01092. No gene is listed for this step.
Step 3: alpha-D-Galactose 1-phosphate + UDP-glucose <=> UDP-alpha-D-galactose + D-Glucose 1-phosphate. UDP-glucose + alpha-D-Galactose 1-phosphate <=> D-Glucose 1-phosphate + UDP-alpha-D-galactose (R00955, EC 2.7.7.12). Catalysed by UDPglucose--hexose-1-phosphate uridylyltransferase: galT (RAM11_03780).
Step 4: UDP-alpha-D-galactose <=> UDP-glucose. UDP-glucose <=> UDP-alpha-D-galactose (R00291, EC 5.1.3.2). Catalysed by UDP-glucose 4-epimerase: galE (RAM11_03785).

[Further reactions]
D-Tagatose <=> D-Tagatose 6-phosphate. ATP + D-Tagatose <=> ADP + D-Tagatose 6-phosphate (R02927, EC 2.7.1.101). Catalysed by tagatose kinase: RAM11_06835, RAM11_10935.
D-Tagatose 6-phosphate <=> D-Tagatose 1,6-bisphosphate. D-Tagatose 6-phosphate + ATP <=> D-Tagatose 1,6-bisphosphate + ADP (R03236, EC 2.7.1.11). Catalysed by 6-phosphofructokinase 1: pfkA (RAM11_11750).
D-Tagatose 1,6-bisphosphate <=> Glycerone phosphate + D-Glyceraldehyde 3-phosphate (R01069, EC 4.1.2.40). Catalysed by tagatose 1,6-diphosphate aldolase: RAM11_03070; tagatose 1,6-diphosphate aldolase GatY/KbaY: RAM11_10945.
D-Tagatose 6-phosphate <=> D-Tagatose 1,6-bisphosphate. CTP + D-Tagatose 6-phosphate <=> CDP + D-Tagatose 1,6-bisphosphate (R03237, EC 2.7.1.11). Catalysed by 6-phosphofructokinase 1: pfkA.
D-Tagatose 6-phosphate <=> D-Tagatose 1,6-bisphosphate. UTP + D-Tagatose 6-phosphate <=> UDP + D-Tagatose 1,6-bisphosphate (R03238, EC 2.7.1.11). Catalysed by 6-phosphofructokinase 1: pfkA.
D-Tagatose 6-phosphate <=> D-Tagatose 1,6-bisphosphate. ITP + D-Tagatose 6-phosphate <=> IDP + D-Tagatose 1,6-bisphosphate (R03239, EC 2.7.1.11). Catalysed by 6-phosphofructokinase 1: pfkA.
Galactitol => Galactitol 1-phosphate. Galactitol + Protein N(pi)-phospho-L-histidine <=> Galactitol 1-phosphate + Protein histidine (R05570, EC 2.7.1.200). Catalysed by galactitol PTS system EIIA component: RAM11_07560; galactitol PTS system EIIB component: RAM11_07550; galactitol PTS system EIIC component: RAM11_07555.
alpha-D-Glucose <=> alpha-D-Glucose 6-phosphate. ATP + alpha-D-Glucose <=> ADP + alpha-D-Glucose 6-phosphate (R01786, EC 2.7.1.2). Catalysed by glucokinase: RAM11_08910.
Sucrose => D-Glucose + D-Fructose. Sucrose + H2O <=> D-Fructose + D-Glucose (R00801, EC 3.2.1.20, 3.2.1.26). Catalysed by alpha-glucosidase: RAM11_03845; beta-fructofuranosidase: RAM11_01970.
Raffinose => Melibiose. Raffinose + H2O <=> Melibiose + D-Fructose (R02410, EC 3.2.1.26). Catalysed by beta-fructofuranosidase: RAM11_01970.
Stachyose => D-Gal alpha 1->6D-Gal alpha 1->6D-Glucose. Stachyose + H2O <=> D-Gal alpha 1->6D-Gal alpha 1->6D-Glucose + D-Fructose (R03635, EC 3.2.1.26). Catalysed by beta-fructofuranosidase: RAM11_01970.
D-Glucose 1-phosphate <=> UDP-glucose. UTP + D-Glucose 1-phosphate <=> Diphosphate + UDP-glucose (R00289, EC 2.7.7.9). Catalysed by UTP--glucose-1-phosphate uridylyltransferase: galU (RAM11_02530).
D-Glucose 1-phosphate <=> alpha-D-Glucose 6-phosphate (R00959, EC 5.4.2.2). Catalysed by phosphoglucomutase: pgm (RAM11_05790).
N-Acetyl-D-galactosamine => N-Acetyl-D-galactosamine 6-phosphate. N-Acetyl-D-galactosamine + Protein N(pi)-phospho-L-histidine <=> N-Acetyl-D-galactosamine 6-phosphate + Protein histidine (R08366, EC 2.7.1.-). Catalysed by N-acetylgalactosamine PTS system EIIA component: agaF (RAM11_00260); N-acetylgalactosamine PTS system EIIB component: agaV (RAM11_00245); N-acetylgalactosamine PTS system EIIC component: agaW (RAM11_00250); N-acetylgalactosamine PTS system EIID component: RAM11_00255.
N-Acetyl-D-galactosamine 6-phosphate => D-Galactosamine 6-phosphate. N-Acetyl-D-galactosamine 6-phosphate + H2O <=> D-Galactosamine 6-phosphate + Acetate (R05168, EC 3.5.1.-). Catalysed by N-acetylgalactosamine-6-phosphate deacetylase: nagA (RAM11_00265).
D-Galactosamine 6-phosphate => D-Tagatose 6-phosphate. D-Galactosamine 6-phosphate + H2O <=> D-Tagatose 6-phosphate + Ammonia (R08365, EC 3.5.99.-). Catalysed by D-galactosamine 6-phosphate deaminase/isomerase: RAM11_00240.
D-Galactosamine => D-Galactosamine 6-phosphate. D-Galactosamine + Protein N(pi)-phospho-L-histidine <=> D-Galactosamine 6-phosphate + Protein histidine (R08367, EC 2.7.1.-). Catalysed by N-acetylgalactosamine PTS system EIIA component: agaF.
